MapMan bin: Protein modification > glycosylation > O-linked glycosylation > serine/threonine O-linked glycosylation > serine alpha-1,3-galactosyltransferase (SGT1)
Species: Glycine max
Database: MapMan bin assignment (MapMan store resource 533)
Identifier: 18.1.2.2.4
Parent bin: Protein modification > glycosylation > O-linked glycosylation > serine/threonine O-linked glycosylation

Genes assigned to this bin (3):
- LOC100783769 (peptidyl serine alpha-galactosyltransferase)
- glyma.19g055500
- LOC100776740 (peptidyl serine alpha-galactosyltransferase)
